Dimethylallyl diphosphate biosynthesis in Actinia tenebrosa

Class: Isoprenoid biosynthesis. Proteins placed by automatic annotation (unreviewed entries).

Sub-pathway: dimethylallyl diphosphate from isopentenyl diphosphate
Step 1 of 1: isopentenyl-diphosphate Delta-isomerase (EC 5.3.3.2). Genes: LOC116302803 (A0A6P8IMK7)
  isopentenyl diphosphate = dimethylallyl diphosphate [RHEA:23284]
